Pyrroloquinoline quinone biosynthesis in Pseudomonas karstica

Class: Cofactor biosynthesis. Proteins placed by automatic annotation (unreviewed entries).

Member: pyrroloquinoline-quinone synthase (EC 1.3.3.11). Genes: pqqC (GIR22_07905, A0A7X2RSC0)
  6-(2-amino-2-carboxyethyl)-7,8-dioxo-1,2,3,4,7,8-hexahydroquinoline-2,4-dicarboxylate + 3 O2 = pyrroloquinoline quinone + 2 H2O2 + 2 H2O + H(+) [RHEA:10692]
Member: PqqA peptide cyclase (EC 1.21.98.4). Genes: pqqE (GIR22_07915, A0A7X2UYG6)
  [PQQ precursor protein] + S-adenosyl-L-methionine = E-Y cross-linked-[PQQ precursor protein] + 5'-deoxyadenosine + L-methionine + H(+) [RHEA:56836]
Other members. Genes: pqqA (GIR22_07895, A0A7X2RQC9), pqqB (GIR22_07900, A0A7X2RRY5), pqqF (GIR22_07890, A0A7X2RSE3), pqqD (GIR22_07910, A0A7X2UWT3), pqqA (GIR22_08300, A0A7X2UY51)
